L-glutamate biosynthesis via GLT pathway in Monilinia vaccinii-corymbosi

Class: Amino-acid biosynthesis. Proteins placed by automatic annotation (unreviewed entries).

Sub-pathway: L-glutamate from 2-oxoglutarate and L-glutamine (NAD(+) route)
Step 1 of 1: glutamate synthase (NADH) (EC 1.4.1.14). Genes: DSL72_002466 (A0A8A3PCR0)
  2 L-glutamate + NAD(+) = L-glutamine + 2-oxoglutarate + NADH + H(+) [RHEA:13753]
